Organism: Oceaniovalibus guishaninsula JLT2003. Proteins placed by automatic annotation (unreviewed entries).

Sub-pathway: L-tryptophan from chorismate
Step 1 of 5: anthranilate synthase (EC 4.1.3.27). Genes: trpE (OCGS_2221, K2HKN3)
  chorismate + L-glutamine = anthranilate + pyruvate + L-glutamate + H(+) [RHEA:21732]
Step 2 of 5: anthranilate phosphoribosyltransferase (EC 2.4.2.18). Genes: trpD (OCGS_2285, K2H7G0)
  N-(5-phospho-beta-D-ribosyl)anthranilate + diphosphate = 5-phospho-alpha-D-ribose 1-diphosphate + anthranilate [RHEA:11768]
Step 3 of 5: phosphoribosylanthranilate isomerase (EC 5.3.1.24). Genes: trpF (OCGS_0246, K2HSL7)
  N-(5-phospho-beta-D-ribosyl)anthranilate = 1-(2-carboxyphenylamino)-1-deoxy-D-ribulose 5-phosphate [RHEA:21540]
Step 4 of 5: indole-3-glycerol-phosphate synthase (EC 4.1.1.48). Genes: trpC (OCGS_2408, K2GLV5)
  1-(2-carboxyphenylamino)-1-deoxy-D-ribulose 5-phosphate + H(+) = (1S,2R)-1-C-(indol-3-yl)glycerol 3-phosphate + CO2 + H2O [RHEA:23476]
Step 5 of 5: tryptophan synthase (EC 4.2.1.20). Genes: trpA (OCGS_0235, K2HDS0), trpB (OCGS_0244, K2HGQ8)
  (1S,2R)-1-C-(indol-3-yl)glycerol 3-phosphate + L-serine = D-glyceraldehyde 3-phosphate + L-tryptophan + H2O [RHEA:10532]

Pathway: L-tryptophan biosynthesis (amino-acid biosynthesis) in Oceaniovalibus guishaninsula JLT2003.
